Organism: Oryza rufipogon
Source: OrufipogonCyc enzyme list, placed on PMN pathways by enzyme name (computationally predicted pathway/genome database)

Reaction steps:
1. 1-oleoyl-2-oleoyl-phosphatidylcholine + dioxygen + 2 ferrocytochrome b5 + 2 H+ => 1-linoleoyl-2-oleoyl-phosphatidylcholine + 2 H2O + 2 ferricytochrome b5 (EC 1.14.19.22)
   no enzyme is linked to this step in the database
2. 1-linoleoyl-2-oleoyl-phosphatidylcholine + dioxygen + 2 ferrocytochrome b5 + 2 H+ => 1-α-linolenoyl-2-oleoyl-phosphatidylcholine + 2 H2O + 2 ferricytochrome b5 (EC 1.14.19.25)
   no enzyme is linked to this step in the database
3. 1-α-linolenoyl-2-oleoyl-phosphatidylcholine + dioxygen + 2 ferrocytochrome b5 + 2 H+ => 1-α-linolenoyl-2-linoleoyl-phosphatidylcholine + 2 H2O + 2 ferricytochrome b5 (EC 1.14.19.22)
   no enzyme is linked to this step in the database
4. 1-oleoyl-2-oleoyl-phosphatidylcholine + dioxygen + 2 ferrocytochrome b5 + 2 H+ => 1-oleoyl-2-linoleoyl-phosphatidylcholine + 2 H2O + 2 ferricytochrome b5 (EC 1.14.19.22)
   no enzyme is linked to this step in the database
5. 1-oleoyl-2-linoleoyl-phosphatidylcholine + dioxygen + 2 ferrocytochrome b5 + 2 H+ => 1-linoleoyl-2-linoleoyl-phosphatidylcholine + 2 H2O + 2 ferricytochrome b5 (EC 1.14.19.22)
   no enzyme is linked to this step in the database
6. 1-linoleoyl-2-linoleoyl-phosphatidylcholine + dioxygen + 2 ferrocytochrome b5 + 2 H+ => 1-α-linolenoyl-2-linoleoyl-phosphatidylcholine + 2 H2O + 2 ferricytochrome b5 (EC 1.14.19.25)
   no enzyme is linked to this step in the database
7. 1-α-linolenoyl-2-linoleoyl-phosphatidylcholine + dioxygen + 2 ferrocytochrome b5 + 2 H+ => 1-α-linolenoyl-2-α-linolenoyl-phosphatidylcholine + 2 H2O + 2 ferricytochrome b5 (EC 1.14.19.25)
   no enzyme is linked to this step in the database
   follows step 3
8. 1-oleoyl-2-linoleoyl-phosphatidylcholine + dioxygen + 2 ferrocytochrome b5 + 2 H+ => 1-oleoyl-2-α-linolenoyl-phosphatidylcholine + 2 H2O + 2 ferricytochrome b5 (EC 1.14.19.25)
   no enzyme is linked to this step in the database
   follows step 4
9. 1-oleoyl-2-α-linolenoyl-phosphatidylcholine + dioxygen + 2 ferrocytochrome b5 + 2 H+ => 1-linoleoyl-2-α-linolenoyl-phosphatidylcholine + 2 H2O + 2 ferricytochrome b5 (EC 1.14.19.22)
   no enzyme is linked to this step in the database
10. 1-linoleoyl-2-oleoyl-phosphatidylcholine + dioxygen + 2 ferrocytochrome b5 + 2 H+ => 1-linoleoyl-2-linoleoyl-phosphatidylcholine + 2 H2O + 2 ferricytochrome b5 (EC 1.14.19.22)
   no enzyme is linked to this step in the database
   follows step 1
11. 1-linoleoyl-2-linoleoyl-phosphatidylcholine + dioxygen + 2 ferrocytochrome b5 + 2 H+ => 1-linoleoyl-2-α-linolenoyl-phosphatidylcholine + 2 H2O + 2 ferricytochrome b5 (EC 1.14.19.25)
   no enzyme is linked to this step in the database
   follows step 5
12. 1-linoleoyl-2-α-linolenoyl-phosphatidylcholine + dioxygen + 2 ferrocytochrome b5 + 2 H+ => 1-α-linolenoyl-2-α-linolenoyl-phosphatidylcholine + 2 H2O + 2 ferricytochrome b5 (EC 1.14.19.25)
   no enzyme is linked to this step in the database
   follows step 9
13. 1-oleoyl-2-palmitoyl-phosphatidylglycerol + dioxygen + 2 reduced ferredoxin [iron-sulfur] cluster + 2 H+ => 1-linoleoyl-2-palmitoyl-phosphatidylglycerol + 2 H2O + 2 oxidized ferredoxin [iron-sulfur] cluster (EC 1.14.19.23)
   enzyme: 1-18:1-2-16:0-phosphatidylglycerol desaturase, encoded by ORUFI08G05700
14. 1-linoleoyl-2-palmitoyl-phosphatidylglycerol + dioxygen + 2 reduced ferredoxin [iron-sulfur] cluster + 2 H+ => 1-α-linolenoyl-2-palmitoyl-phosphatidylglycerol + 2 H2O + 2 oxidized ferredoxin [iron-sulfur] cluster (EC 1.14.19.35)
   enzyme: 1-18:2-2-16:0-phosphatidylglycerol desaturase, encoded by ORUFI08G05700
15. 1-α-linolenoyl-2-palmitoyl-phosphatidylglycerol + dioxygen + 2 reduced ferredoxin [iron-sulfur] cluster + 2 H+ => 1-α-linolenoyl-2-(3E)-hexadecenoyl-phosphatidylglycerol + 2 H2O + 2 oxidized ferredoxin [iron-sulfur] cluster (EC 1.14.19.43)
   enzyme: 1-18:3-2-16:0-phosphatidylglycerol desaturase, encoded by ORUFI08G05700
16. 1-oleoyl-2-palmitoyl-phosphatidylglycerol + dioxygen + 2 reduced ferredoxin [iron-sulfur] cluster + 2 H+ => 1-oleoyl-2-(3E)-hexadecenoyl-phosphatidylglycerol + 2 H2O + 2 oxidized ferredoxin [iron-sulfur] cluster (EC 1.14.19.43)
   enzyme: 1-18:1-2-16:0-phosphatidylglycerol desaturase, encoded by ORUFI08G05700
17. 1-oleoyl-2-(3E)-hexadecenoyl-phosphatidylglycerol + dioxygen + 2 reduced ferredoxin [iron-sulfur] cluster + 2 H+ => 1-linoleoyl-2-(3E)-hexadecenoyl-phosphatidylglycerol + 2 H2O + 2 oxidized ferredoxin [iron-sulfur] cluster (EC 1.14.19.23)
   no enzyme is linked to this step in the database
18. 1-linoleoyl-2-palmitoyl-phosphatidylglycerol + dioxygen + 2 reduced ferredoxin [iron-sulfur] cluster + 2 H+ => 1-linoleoyl-2-(3E)-hexadecenoyl-phosphatidylglycerol + 2 H2O + 2 oxidized ferredoxin [iron-sulfur] cluster (EC 1.14.19.43)
   enzyme: 1-18:2-2-16:0-phosphatidylglycerol desaturase, encoded by ORUFI08G05700
   follows step 13
19. 1-linoleoyl-2-(3E)-hexadecenoyl-phosphatidylglycerol + dioxygen + 2 reduced ferredoxin [iron-sulfur] cluster + 2 H+ => 1-α-linolenoyl-2-(3E)-hexadecenoyl-phosphatidylglycerol + 2 H2O + 2 oxidized ferredoxin [iron-sulfur] cluster (EC 1.14.19.35)
   no enzyme is linked to this step in the database
   follows step 17
20. 1-palmitoyl-2-oleoyl-phosphatidylcholine + dioxygen + 2 ferrocytochrome b5 + 2 H+ => 1-palmitoyl-2-linoleoyl-phosphatidylcholine + 2 H2O + 2 ferricytochrome b5 (EC 1.14.19.22)
   no enzyme is linked to this step in the database
21. 1-palmitoyl-2-linoleoyl-phosphatidylcholine + dioxygen + 2 ferrocytochrome b5 + 2 H+ => 1-palmitoyl-2-α-linolenoyl-phosphatidylcholine + 2 H2O + 2 ferricytochrome b5 (EC 1.14.19.25)
   no enzyme is linked to this step in the database

Genes (1): ORUFI08G05700

This is the pathway phospholipid desaturation

Identifier: PWY-762
Synonyms: fatty acid desaturation; polyunsaturated phospholipid biosynthesis
Pathway class: Phospholipid Biosynthesis
Evidence in the reference record: experimental
References: PMID 10677432

Summary (from the reference record of this pathway):
Fatty acids constitute a major component of plant membranes in the form of glycerolipids, mainly phosphoglycerolipids and glycosylglycerolipids. The majority of them have C16 or C18 carbon chains and are attached to the sn-1 and sn-2 positions of the glycerol backbone. In Arabidopsis, the major fatty acids are C16:0, C16:1, C16:2, C16:3, C18:1, C18:2, and C18:3. Unsaturated fatty acids are significant to membrane functions such as photosynthesis and cold tolerance. C16:3 and C18:3 together make up more than 90% of the fatty acid content of monogalactosyldiacylglycerol (MGDG), a major glycosylglycerolipid of leaf chloroplast membranes. C18:1 is desaturated from C18:0 in the form of stearoyl-ACP (oleate biosynthesis I (plants)) and is subsequently incorporated into glycerolipids. The rest of the unsaturated fatty acids, C16:1, C16:2, C16:3, C18:2 and C18:3, on the other hand, are desaturated from C16:0 or C18:1 after C16:0 and C18:1 are incorporated into glycerolipids. These latter desaturation processes are catalyzed by membrane-bound fatty acid desaturases, and occur in chloroplasts and ER. Fatty acid desaturation is best studied in Arabidopsis using desaturase mutants. The desaturation of phosphatidylglycerol occurs in the chloroplast, and the desaturation of phosphatidylcholine occurs in the ER. Note that desaturation occurs on both sn-1 and sn-2 acyl chains, and that the order of the desaturation steps on one chain versus the other is not known. Here, all the possible steps are presented.
